Protein modification > glycosylation > O-linked glycosylation > hydroxyproline O-linked glycosylation > hydroxyproline-O-galactosyltransferase (GALT)
Ananas comosus, MapMan bin assignment (PLAZA 5.0)

Identifier: 18.1.2.1.5
Parent bin: Protein modification > glycosylation > O-linked glycosylation > hydroxyproline O-linked glycosylation

Genes assigned to this bin (4):
- Aco026245
- LOC109718585 (hydroxyproline O-galactosyltransferase GALT2-like)
- Aco026902
- Aco020393
